Protein processing in endoplasmic reticulum - Sinorhizobium meliloti GR4
KEGG pathway smeg04141
Organism: Sinorhizobium meliloti GR4 (Prokaryotes > Bacteria > Alphaproteobacteria > Sinorhizobium)
Derived from the reference map by orthology, which does not show that the pathway is active here.
Class: Genetic Information Processing > Folding, sorting and degradation

[Genes]
- C770_GR4pD0728: Molecular chaperone, HSP90 family [K04079]
- C770_GR4pC0874: Molecular chaperone (small heat shock protein) [K13993]
- C770_GR4pD0782: Molecular chaperone (small heat shock protein) [K13993]
